Organism: Dioscorea dumetorum
Source: MapMan bin assignment (PLAZA 5.0)

Subgroup 1 (3):
DDU115G0037, DDU506G0288, DDU115G0010

MapMan bin: Protein modification > glycosylation > C-linked glycosylation
Identifier: 18.1.3
Parent bin: Protein modification > glycosylation
Child terms with annotated genes: Protein modification > glycosylation > C-linked glycosylation > C-glucosyltransferase (CGT) (3)
